Tetrahydrofolate interconversion in Hydrocarboniphaga daqingensis

Class: One-carbon metabolism. Proteins placed by automatic annotation (unreviewed entries).

Member: glycine hydroxymethyltransferase (EC 2.1.2.1). Genes: glyA (SAMN04488068_2653, A0A1M5QIV5)
  (6R)-5,10-methylene-5,6,7,8-tetrahydrofolate + glycine + H2O = (6S)-5,6,7,8-tetrahydrofolate + L-serine [RHEA:15481]
Member: methylenetetrahydrofolate reductase (NADH) (EC 1.5.1.54); methylenetetrahydrofolate reductase [NAD(P)H] (EC 1.5.1.20). Genes: SAMN04488068_0945 (A0A1M5LJV6)
  (6S)-5-methyl-5,6,7,8-tetrahydrofolate + NAD(+) = (6R)-5,10-methylene-5,6,7,8-tetrahydrofolate + NADH + H(+) [RHEA:19821]
Member: methenyltetrahydrofolate cyclohydrolase (EC 3.5.4.9); methylenetetrahydrofolate dehydrogenase (NADP(+)) (EC 1.5.1.5). Genes: folD (SAMN04488068_2054, A0A1M5P6Q6)
  (6R)-5,10-methenyltetrahydrofolate + H2O = (6R)-10-formyltetrahydrofolate + H(+) [RHEA:23700]
  (6R)-5,10-methylene-5,6,7,8-tetrahydrofolate + NADP(+) = (6R)-5,10-methenyltetrahydrofolate + NADPH [RHEA:22812]
